Organism: Zoysia pacifica
Source: PlantRegMap (part 3 of 6)
Method: promoter motif matches that lie in conserved elements or pass the FunTFBS conservation filter

Targets with a motif in a conserved element, continued:
Zpz_sc00001.1.g01400.1.am.mk, Zpz_sc01862.1.g00160.1.am.mk, Zpz_sc01409.1.g00100.1.es.mkhc, Zpz_sc00063.1.g00420.1.am.mk, Zpz_sc01210.1.g00090.1.sm.mk, Zpz_sc00117.1.g00610.1.sm.mk, Zpz_sc00818.1.g00170.1.sm.mkhc, Zpz_sc03083.1.g00050.1.sm.mk, Zpz_sc03060.1.g00090.1.am.mk, Zpz_sc01318.1.g00080.1.sm.mk, Zpz_sc03495.1.g00080.1.sm.mk, Zpz_sc02089.1.g00080.1.sm.mkhc, Zpz_sc03824.1.g00060.1.am.mkhc, Zpz_sc00915.1.g00260.1.sm.mkhc, Zpz_sc00344.1.g00030.1.am.mk, Zpz_sc00194.1.g00110.1.am.mk, Zpz_sc00336.1.g00130.1.sm.mk, Zpz_sc00020.1.g00140.1.sm.mkhc, Zpz_sc03865.1.g00070.1.am.mk, Zpz_sc00506.1.g00140.1.sm.mkhc, Zpz_sc00069.1.g00640.1.sm.mk, Zpz_sc00435.1.g00380.1.sm.mkhc, Zpz_sc00036.1.g00930.1.sm.mk, Zpz_sc00713.1.g00260.1.am.mk, Zpz_sc00346.1.g00380.1.am.mk,
Zpz_sc00029.1.g00310.1.es.mkhc, Zpz_sc00919.1.g00010.1.am.mk, Zpz_sc03640.1.g00070.1.sm.mk, Zpz_sc05064.1.g00020.1.am.mk, Zpz_sc00961.1.g00020.1.sm.mkhc, Zpz_sc00036.1.g01020.1.sm.mkhc, Zpz_sc05126.1.g00030.1.sm.mkhc, Zpz_sc03819.1.g00030.1.sm.mk, Zpz_sc00239.1.g00310.1.sm.mk, Zpz_sc00090.1.g00460.1.sm.mkhc, Zpz_sc00063.1.g00470.1.sm.mkhc, Zpz_sc00117.1.g00110.1.sm.mkhc, Zpz_sc01381.1.g00220.1.sm.mk, Zpz_sc00281.1.g00290.1.am.mk, Zpz_sc00350.1.g00100.1.sm.mk, Zpz_sc00510.1.g00090.1.am.mkhc, Zpz_sc00557.1.g00220.1.am.mk, Zpz_sc00372.1.g00250.1.es.mkhc, Zpz_sc00096.1.g00380.1.am.mk, Zpz_sc01630.1.g00160.1.sm.mkhc, Zpz_sc02323.1.g00030.1.am.mk, Zpz_sc01702.1.g00060.1.am.mk, Zpz_sc02073.1.g00060.1.sm.mkhc, Zpz_sc01671.1.g00030.1.sm.mk, Zpz_sc02958.1.g00010.1.sm.mkhc,
Zpz_sc02221.1.g00090.1.am.mk, Zpz_sc00283.1.g00020.1.sm.mkhc, Zpz_sc02508.1.g00080.1.sm.mk, Zpz_sc01021.1.g00040.1.am.mk, Zpz_sc00369.1.g00010.1.sm.mkhc, Zpz_sc02457.1.g00090.1.am.mk, Zpz_sc01486.1.g00060.1.am.mk, Zpz_sc00110.1.g00370.1.am.mkhc, Zpz_sc00716.1.g00030.1.am.mkhc, Zpz_sc00486.1.g00260.1.sm.mk, Zpz_sc00378.1.g00210.1.am.mk, Zpz_sc01852.1.g00070.1.am.mk, Zpz_sc01916.1.g00100.1.sm.mkhc, Zpz_sc00046.1.g00850.1.am.mk, Zpz_sc01306.1.g00080.1.sm.mkhc, Zpz_sc00165.1.g00140.1.am.mk, Zpz_sc00666.1.g00010.1.sm.mkhc, Zpz_sc01149.1.g00100.1.am.mk, Zpz_sc00764.1.g00190.1.am.mk, Zpz_sc00297.1.g00160.1.sm.mk, Zpz_sc01080.1.g00220.1.sm.mk, Zpz_sc03295.1.g00010.1.sm.mk, Zpz_sc00529.1.g00100.1.sm.mkhc, Zpz_sc01420.1.g00060.1.am.mk, Zpz_sc02905.1.g00050.1.sm.mk,
Zpz_sc01198.1.g00180.1.sm.mk, Zpz_sc02587.1.g00090.1.sm.mk, Zpz_sc00155.1.g00350.1.am.mk, Zpz_sc02273.1.g00010.1.sm.mkhc, Zpz_sc01882.1.g00020.1.sm.mkhc, Zpz_sc02252.1.g00010.1.am.mk, Zpz_sc00676.1.g00080.1.sm.mkhc, Zpz_sc01506.1.g00040.1.am.mkhc, Zpz_sc01900.1.g00190.1.sm.mkhc, Zpz_sc01273.1.g00030.1.sm.mkhc, Zpz_sc00284.1.g00050.1.sm.mk, Zpz_sc02845.1.g00020.1.am.mkhc, Zpz_sc00058.1.g00850.1.sm.mk, Zpz_sc00865.1.g00090.1.sm.mk, Zpz_sc04897.1.g00050.1.am.mk, Zpz_sc00235.1.g00340.1.sm.mkhc, Zpz_sc00717.1.g00200.1.sm.mkhc, Zpz_sc01120.1.g00050.1.sm.mkhc, Zpz_sc00344.1.g00120.1.am.mk, Zpz_sc01368.1.g00050.1.sm.mkhc, Zpz_sc02028.1.g00040.1.sm.mk, Zpz_sc02220.1.g00030.1.sm.mkhc, Zpz_sc00121.1.g00090.1.am.mk, Zpz_sc02207.1.g00040.1.sm.mkhc, Zpz_sc00947.1.g00060.1.sm.mkhc,
Zpz_sc00020.1.g01250.1.am.mkhc, Zpz_sc04557.1.g00030.1.am.mk, Zpz_sc00060.1.g00550.1.am.mk, Zpz_sc02656.1.g00040.1.sm.mk, Zpz_sc01373.1.g00250.1.sm.mkhc, Zpz_sc01160.1.g00230.1.sm.mkhc, Zpz_sc01988.1.g00130.1.sm.mkhc, Zpz_sc00135.1.g00370.1.am.mk, Zpz_sc04905.1.g00050.1.am.mk, Zpz_sc00277.1.g00260.1.sm.mkhc, Zpz_sc02697.1.g00030.1.sm.mk, Zpz_sc00134.1.g00310.1.sm.mkhc, Zpz_sc00267.1.g00310.1.am.mk, Zpz_sc00411.1.g00300.1.sm.mkhc, Zpz_sc02493.1.g00040.1.am.mk, Zpz_sc00526.1.g00310.1.am.mk, Zpz_sc00361.1.g00360.1.sm.mk, Zpz_sc01118.1.g00030.1.am.mk, Zpz_sc01272.1.g00100.1.sm.mkhc, Zpz_sc00379.1.g00260.1.am.mk, Zpz_sc00017.1.g00090.1.am.mk, Zpz_sc00050.1.g00180.1.am.mkhc, Zpz_sc01662.1.g00120.1.sm.mkhc, Zpz_sc00183.1.g00100.1.sm.mkhc, Zpz_sc04145.1.g00070.1.sm.mk,
Zpz_sc00529.1.g00290.1.sm.mkhc, Zpz_sc01707.1.g00130.1.am.mk, Zpz_sc00952.1.g00030.1.sm.mkhc, Zpz_sc00026.1.g00970.1.sm.mkhc, Zpz_sc01610.1.g00030.1.sm.mkhc, Zpz_sc00979.1.g00170.1.sm.mk, Zpz_sc03711.1.g00050.1.am.mk, Zpz_sc00240.1.g00080.1.sm.mk, Zpz_sc00154.1.g00250.1.sm.mk, Zpz_sc00412.1.g00070.1.sm.mkhc, Zpz_sc00479.1.g00020.1.am.mk, Zpz_sc01210.1.g00040.1.sm.mkhc, Zpz_sc01468.1.g00110.1.sm.mkhc, Zpz_sc00817.1.g00250.1.sm.mkhc, Zpz_sc00183.1.g00180.1.sm.mkhc, Zpz_sc00036.1.g00990.1.sm.mkhc, Zpz_sc00148.1.g00400.1.am.mkhc, Zpz_sc00158.1.g00520.1.sm.mk, Zpz_sc01248.1.g00250.1.sm.mk, Zpz_sc05000.1.g00020.1.sm.mk, Zpz_sc02109.1.g00100.1.am.mk, Zpz_sc00234.1.g00340.1.am.mk, Zpz_sc00690.1.g00230.1.sm.mkhc, Zpz_sc00244.1.g00070.1.sm.mk, Zpz_sc00196.1.g00500.1.sm.mkhc,
Zpz_sc00027.1.g01060.1.sm.mkhc, Zpz_sc04528.1.g00030.1.sm.mk, Zpz_sc01957.1.g00090.1.am.mk, Zpz_sc00031.1.g00050.1.sm.mk, Zpz_sc00790.1.g00130.1.am.mk, Zpz_sc01759.1.g00030.1.sm.mkhc, Zpz_sc00022.1.g00590.1.sm.mkhc, Zpz_sc01134.1.g00090.1.am.mk, Zpz_sc03449.1.g00070.1.sm.mkhc, Zpz_sc00138.1.g00150.1.sm.mkhc, Zpz_sc00709.1.g00050.1.am.mk, Zpz_sc01699.1.g00190.1.am.mk, Zpz_sc00261.1.g00570.1.sm.mkhc, Zpz_sc01118.1.g00140.1.sm.mk, Zpz_sc00695.1.g00090.1.sm.mkhc, Zpz_sc03750.1.g00010.1.es.mkhc, Zpz_sc00111.1.g00290.1.sm.mk, Zpz_sc00020.1.g00290.1.am.mk, Zpz_sc01167.1.g00080.1.sm.mkhc, Zpz_sc00511.1.g00330.1.es.mkhc, Zpz_sc02620.1.g00030.1.sm.mkhc, Zpz_sc00111.1.g00110.1.sm.mkhc, Zpz_sc01314.1.g00090.1.sm.mk, Zpz_sc00060.1.g00930.1.am.mkhc, Zpz_sc00225.1.g00010.1.sm.mkhc,
Zpz_sc00158.1.g00290.1.am.mk, Zpz_sc00006.1.g00080.1.sm.mkhc, Zpz_sc04650.1.g00030.1.am.mk, Zpz_sc00764.1.g00290.1.am.mk, Zpz_sc01638.1.g00020.1.sm.mk, Zpz_sc01746.1.g00060.1.am.mk, Zpz_sc00004.1.g00690.1.sm.mk, Zpz_sc01044.1.g00010.1.am.mkhc, Zpz_sc00020.1.g01090.1.sm.mk, Zpz_sc00435.1.g00310.1.am.mkhc, Zpz_sc01805.1.g00020.1.sm.mkhc, Zpz_sc00245.1.g00190.1.sm.mkhc, Zpz_sc00389.1.g00370.1.sm.mkhc, Zpz_sc02094.1.g00020.1.sm.mkhc, Zpz_sc02317.1.g00010.1.sm.mkhc, Zpz_sc02882.1.g00020.1.am.mk, Zpz_sc02395.1.g00140.1.am.mkhc, Zpz_sc01336.1.g00020.1.am.mk, Zpz_sc00999.1.g00040.1.sm.mkhc, Zpz_sc01977.1.g00020.1.am.mk, Zpz_sc00794.1.g00220.1.sm.mkhc, Zpz_sc02813.1.g00080.1.sm.mkhc, Zpz_sc03060.1.g00070.1.sm.mkhc, Zpz_sc02556.1.g00060.1.sm.mkhc, Zpz_sc00167.1.g00260.1.am.mk,
Zpz_sc01087.1.g00060.1.sm.mk, Zpz_sc00011.1.g00280.1.am.mk, Zpz_sc01429.1.g00040.1.am.mk, Zpz_sc02787.1.g00010.1.sm.mkhc, Zpz_sc00593.1.g00110.1.am.mk, Zpz_sc04897.1.g00030.1.am.mk, Zpz_sc03594.1.g00010.1.am.mk, Zpz_sc04109.1.g00040.1.am.mk, Zpz_sc00961.1.g00090.1.am.mk, Zpz_sc00745.1.g00240.1.sm.mk, Zpz_sc03632.1.g00050.1.sm.mk, Zpz_sc01112.1.g00110.1.sm.mkhc, Zpz_sc02354.1.g00010.1.am.mk, Zpz_sc01762.1.g00080.1.sm.mkhc, Zpz_sc00607.1.g00090.1.sm.mkhc, Zpz_sc01096.1.g00200.1.sm.mk, Zpz_sc00030.1.g00040.1.sm.mk, Zpz_sc00610.1.g00300.1.sm.mk, Zpz_sc00986.1.g00170.1.am.mk, Zpz_sc00347.1.g00270.1.am.mk, Zpz_sc02953.1.g00010.1.am.mk, Zpz_sc03627.1.g00020.1.sm.mkhc, Zpz_sc00045.1.g00690.1.am.mk, Zpz_sc00265.1.g00040.1.sm.mkhc, Zpz_sc00390.1.g00110.1.sm.mkhc,
Zpz_sc00001.1.g00030.1.sm.mk, Zpz_sc00746.1.g00130.1.sm.mkhc, Zpz_sc00707.1.g00090.1.am.mk, Zpz_sc00166.1.g00030.1.am.mk, Zpz_sc02302.1.g00020.1.sm.mkhc, Zpz_sc00411.1.g00230.1.sm.mkhc, Zpz_sc00167.1.g00300.1.am.mk, Zpz_sc02237.1.g00040.1.sm.mkhc, Zpz_sc02090.1.g00040.1.sm.mkhc, Zpz_sc00016.1.g00140.1.sm.mk, Zpz_sc00109.1.g00530.1.sm.mkhc, Zpz_sc00008.1.g01430.1.sm.mkhc, Zpz_sc00007.1.g00370.1.am.mk, Zpz_sc04844.1.g00020.1.am.mk, Zpz_sc00397.1.g00010.1.sm.mkhc, Zpz_sc00055.1.g00370.1.am.mk, Zpz_sc00171.1.g00040.1.am.mkhc, Zpz_sc00130.1.g00250.1.sm.mkhc, Zpz_sc02285.1.g00030.1.sm.mkhc, Zpz_sc00257.1.g00340.1.sm.mk, Zpz_sc01610.1.g00080.1.am.mk, Zpz_sc00587.1.g00060.1.sm.mk, Zpz_sc01547.1.g00110.1.am.mk, Zpz_sc00991.1.g00140.1.sm.mkhc, Zpz_sc01846.1.g00160.1.am.mk,
Zpz_sc01925.1.g00080.1.sm.mkhc, Zpz_sc00245.1.g00220.1.am.mk, Zpz_sc02239.1.g00040.1.am.mk, Zpz_sc00260.1.g00110.1.sm.mkhc, Zpz_sc01122.1.g00090.1.am.mk, Zpz_sc00470.1.g00290.1.sm.mkhc, Zpz_sc00395.1.g00460.1.sm.mk, Zpz_sc00148.1.g00680.1.sm.mk, Zpz_sc01417.1.g00100.1.sm.mkhc, Zpz_sc00276.1.g00260.1.am.mkhc, Zpz_sc01815.1.g00190.1.am.mk, Zpz_sc00419.1.g00210.1.sm.mk, Zpz_sc00147.1.g00110.1.am.mk, Zpz_sc00822.1.g00040.1.sm.mkhc, Zpz_sc01287.1.g00130.1.sm.mkhc, Zpz_sc00930.1.g00010.1.am.mk, Zpz_sc00172.1.g00320.1.sm.mkhc, Zpz_sc00620.1.g00070.1.am.mk, Zpz_sc01334.1.g00090.1.sm.mkhc, Zpz_sc00395.1.g00080.1.sm.mkhc, Zpz_sc00015.1.g00990.1.sm.mk, Zpz_sc00734.1.g00110.1.am.mk, Zpz_sc02651.1.g00020.1.am.mkhc, Zpz_sc01047.1.g00130.1.sm.mkhc, Zpz_sc00809.1.g00110.1.am.mk,
Zpz_sc00228.1.g00150.1.sm.mk, Zpz_sc00733.1.g00210.1.am.mk, Zpz_sc03242.1.g00030.1.am.mk, Zpz_sc00636.1.g00060.1.am.mk, Zpz_sc01111.1.g00030.1.am.mk, Zpz_sc02839.1.g00080.1.sm.mkhc, Zpz_sc01602.1.g00160.1.am.mk, Zpz_sc00482.1.g00160.1.sm.mkhc, Zpz_sc01297.1.g00090.1.am.mk, Zpz_sc00441.1.g00070.1.sm.mkhc, Zpz_sc00533.1.g00340.1.am.mk, Zpz_sc01627.1.g00090.1.sm.mkhc, Zpz_sc00923.1.g00360.1.sm.mkhc, Zpz_sc01032.1.g00240.1.sm.mkhc, Zpz_sc00420.1.g00220.1.am.mkhc, Zpz_sc00721.1.g00140.1.sm.mkhc, Zpz_sc02033.1.g00040.1.am.mkhc, Zpz_sc00359.1.g00200.1.sm.mk, Zpz_sc00605.1.g00100.1.am.mkhc, Zpz_sc01998.1.g00030.1.sm.mk, Zpz_sc00023.1.g00360.1.sm.mkhc, Zpz_sc00367.1.g00100.1.sm.mk, Zpz_sc00022.1.g00510.1.sm.mkhc, Zpz_sc00879.1.g00010.1.am.mk, Zpz_sc00697.1.g00290.1.sm.mkhc,
Zpz_sc00406.1.g00280.1.am.mk, Zpz_sc04568.1.g00040.1.am.mk, Zpz_sc01241.1.g00260.1.am.mk, Zpz_sc03202.1.g00080.1.sm.mk, Zpz_sc04541.1.g00010.1.am.mk, Zpz_sc00017.1.g00730.1.sm.mk, Zpz_sc00656.1.g00050.1.sm.mk, Zpz_sc00499.1.g00240.1.sm.mkhc, Zpz_sc00017.1.g01500.1.sm.mkhc, Zpz_sc01491.1.g00080.1.am.mkhc, Zpz_sc02009.1.g00140.1.sm.mk, Zpz_sc01136.1.g00010.1.sm.mkhc, Zpz_sc02680.1.g00100.1.am.mkhc, Zpz_sc01027.1.g00120.1.sm.mkhc, Zpz_sc01228.1.g00180.1.sm.mk, Zpz_sc00165.1.g00610.1.am.mk, Zpz_sc00086.1.g00200.1.sm.mk, Zpz_sc02133.1.g00130.1.sm.mk, Zpz_sc03576.1.g00020.1.sm.mkhc, Zpz_sc00812.1.g00110.1.sm.mk, Zpz_sc01266.1.g00220.1.sm.mk, Zpz_sc04330.1.g00040.1.am.mk, Zpz_sc00209.1.g00240.1.sm.mk, Zpz_sc00366.1.g00330.1.sm.mkhc, Zpz_sc00274.1.g00270.1.am.mk,
Zpz_sc00281.1.g00240.1.am.mk, Zpz_sc00080.1.g00220.1.am.mkhc, Zpz_sc02991.1.g00020.1.sm.mkhc, Zpz_sc01811.1.g00110.1.sm.mk, Zpz_sc02788.1.g00050.1.sm.mkhc, Zpz_sc03117.1.g00060.1.sm.mk, Zpz_sc02235.1.g00040.1.am.mk, Zpz_sc00366.1.g00020.1.sm.mkhc, Zpz_sc01217.1.g00010.1.sm.mkhc, Zpz_sc01525.1.g00060.1.sm.mk, Zpz_sc00696.1.g00010.1.am.mk, Zpz_sc02155.1.g00020.1.sm.mkhc, Zpz_sc01027.1.g00130.1.sm.mkhc, Zpz_sc01795.1.g00020.1.sm.mk, Zpz_sc00307.1.g00200.1.am.mk, Zpz_sc01657.1.g00190.1.am.mk, Zpz_sc00782.1.g00060.1.sm.mkhc, Zpz_sc01345.1.g00080.1.sm.mkhc, Zpz_sc00694.1.g00110.1.sm.mkhc, Zpz_sc00091.1.g00110.1.sm.mkhc, Zpz_sc00727.1.g00200.1.sm.mkhc, Zpz_sc00238.1.g00370.1.sm.mkhc, Zpz_sc02840.1.g00030.1.am.mk, Zpz_sc00001.1.g02930.1.sm.mk, Zpz_sc00316.1.g00160.1.am.mkhc,
Zpz_sc00548.1.g00040.1.sm.mk, Zpz_sc00664.1.g00110.1.sm.mkhc, Zpz_sc01223.1.g00080.1.sm.mkhc, Zpz_sc02963.1.g00030.1.sm.mk, Zpz_sc00948.1.g00060.1.am.mkhc, Zpz_sc01709.1.g00030.1.am.mk, Zpz_sc01081.1.g00140.1.am.mkhc, Zpz_sc00079.1.g00060.1.sm.mkhc, Zpz_sc00045.1.g00180.1.sm.mk, Zpz_sc01948.1.g00080.1.sm.mkhc, Zpz_sc01221.1.g00190.1.am.mk, Zpz_sc00838.1.g00060.1.sm.mkhc, Zpz_sc00919.1.g00160.1.am.mk, Zpz_sc01819.1.g00020.1.sm.mkhc, Zpz_sc01414.1.g00060.1.sm.mk, Zpz_sc00234.1.g00380.1.am.mk, Zpz_sc00040.1.g00470.1.sm.mk, Zpz_sc01058.1.g00180.1.am.mk, Zpz_sc00477.1.g00100.1.sm.mkhc, Zpz_sc01357.1.g00080.1.sm.mk, Zpz_sc00109.1.g00280.1.am.mk, Zpz_sc00706.1.g00150.1.am.mk, Zpz_sc00213.1.g00020.1.am.mk, Zpz_sc02440.1.g00020.1.am.mk, Zpz_sc00485.1.g00290.1.sm.mk,
Zpz_sc02889.1.g00020.1.sm.mkhc, Zpz_sc02825.1.g00030.1.sm.mkhc, Zpz_sc01478.1.g00220.1.am.mk, Zpz_sc01417.1.g00040.1.am.mk, Zpz_sc01379.1.g00140.1.sm.mkhc, Zpz_sc00553.1.g00120.1.am.mk, Zpz_sc00373.1.g00140.1.sm.mkhc, Zpz_sc01913.1.g00010.1.am.mk, Zpz_sc00391.1.g00160.1.sm.mk, Zpz_sc00765.1.g00170.1.sm.mkhc, Zpz_sc01330.1.g00090.1.am.mk, Zpz_sc00174.1.g00550.1.sm.mk, Zpz_sc00039.1.g00780.1.sm.mkhc, Zpz_sc03364.1.g00010.1.sm.mkhc, Zpz_sc04668.1.g00030.1.sm.mkhc, Zpz_sc04088.1.g00050.1.sm.mkhc, Zpz_sc01194.1.g00010.1.sm.mkhc, Zpz_sc01329.1.g00130.1.sm.mk, Zpz_sc01605.1.g00150.1.am.mk, Zpz_sc01094.1.g00110.1.sm.mk, Zpz_sc01454.1.g00040.1.sm.mkhc, Zpz_sc00407.1.g00090.1.sm.mkhc, Zpz_sc03258.1.g00080.1.sm.mk, Zpz_sc00210.1.g00130.1.sm.mk, Zpz_sc01796.1.g00130.1.sm.mkhc,
Zpz_sc00466.1.g00120.1.sm.mk, Zpz_sc00314.1.g00170.1.am.mk, Zpz_sc02720.1.g00080.1.am.mk, Zpz_sc00190.1.g00130.1.sm.mkhc, Zpz_sc01017.1.g00040.1.am.mk, Zpz_sc01112.1.g00090.1.sm.mkhc, Zpz_sc01060.1.g00040.1.sm.mkhc, Zpz_sc01203.1.g00080.1.am.mk, Zpz_sc04088.1.g00040.1.sm.mk, Zpz_sc00244.1.g00160.1.sm.mkhc, Zpz_sc00097.1.g00120.1.sm.mkhc, Zpz_sc01370.1.g00110.1.am.mkhc, Zpz_sc01396.1.g00010.1.sm.mk, Zpz_sc02198.1.g00070.1.am.mk, Zpz_sc00084.1.g00450.1.sm.mkhc, Zpz_sc02583.1.g00060.1.sm.mkhc, Zpz_sc00445.1.g00250.1.sm.mk, Zpz_sc03085.1.g00070.1.am.mkhc, Zpz_sc00357.1.g00200.1.sm.mk, Zpz_sc00847.1.g00150.1.am.mk, Zpz_sc00412.1.g00330.1.am.mkhc, Zpz_sc00506.1.g00080.1.am.mkhc, Zpz_sc03860.1.g00030.1.am.mk, Zpz_sc01118.1.g00060.1.sm.mkhc, Zpz_sc00434.1.g00270.1.am.mk,
Zpz_sc00032.1.g00560.1.sm.mkhc, Zpz_sc00527.1.g00390.1.am.mk, Zpz_sc02014.1.g00070.1.sm.mk, Zpz_sc00016.1.g01510.1.sm.mk, Zpz_sc03545.1.g00060.1.sm.mkhc, Zpz_sc00127.1.g00320.1.sm.mkhc, Zpz_sc02561.1.g00010.1.am.mk, Zpz_sc00858.1.g00010.1.sm.mk, Zpz_sc00849.1.g00040.1.sm.mk, Zpz_sc00125.1.g00340.1.sm.mkhc, Zpz_sc01070.1.g00140.1.sm.mk, Zpz_sc00062.1.g00710.1.sm.mkhc, Zpz_sc00879.1.g00020.1.am.mk, Zpz_sc00155.1.g00030.1.am.mkhc, Zpz_sc00724.1.g00140.1.sm.mkhc, Zpz_sc00003.1.g00070.1.am.mk, Zpz_sc00146.1.g00650.1.sm.mkhc, Zpz_sc00797.1.g00290.1.sm.mkhc, Zpz_sc00461.1.g00200.1.am.mk, Zpz_sc02680.1.g00040.1.am.mk, Zpz_sc00001.1.g02490.1.sm.mk, Zpz_sc02201.1.g00050.1.sm.mk, Zpz_sc00375.1.g00300.1.am.mk, Zpz_sc03162.1.g00080.1.am.mk, Zpz_sc01860.1.g00130.1.am.mk,
Zpz_sc04619.1.g00030.1.sm.mk, Zpz_sc01141.1.g00070.1.sm.mkhc, Zpz_sc01897.1.g00050.1.sm.mk, Zpz_sc00130.1.g00380.1.sm.mkhc, Zpz_sc00148.1.g00320.1.sm.mk, Zpz_sc00730.1.g00120.1.sm.mkhc, Zpz_sc01722.1.g00050.1.am.mkhc, Zpz_sc02863.1.g00060.1.am.mk, Zpz_sc00412.1.g00090.1.sm.mk, Zpz_sc03448.1.g00090.1.sm.mk, Zpz_sc00851.1.g00220.1.sm.mkhc, Zpz_sc00104.1.g00200.1.sm.mkhc, Zpz_sc01305.1.g00120.1.sm.mkhc, Zpz_sc00004.1.g00590.1.am.mk, Zpz_sc01119.1.g00010.1.sm.mk, Zpz_sc04474.1.g00010.1.am.mk, Zpz_sc01012.1.g00140.1.am.mk, Zpz_sc00244.1.g00260.1.am.mk, Zpz_sc04526.1.g00010.1.am.mk, Zpz_sc00031.1.g00370.1.sm.mkhc, Zpz_sc01318.1.g00050.1.sm.mkhc, Zpz_sc00807.1.g00030.1.am.mk, Zpz_sc01722.1.g00010.1.am.mkhc, Zpz_sc00316.1.g00170.1.sm.mkhc, Zpz_sc00026.1.g00730.1.am.mk,
Zpz_sc00733.1.g00180.1.sm.mkhc, Zpz_sc00096.1.g00190.1.sm.mk, Zpz_sc00050.1.g00630.1.am.mk, Zpz_sc02181.1.g00070.1.am.mk, Zpz_sc04301.1.g00010.1.am.mk, Zpz_sc00142.1.g00290.1.am.mk, Zpz_sc01045.1.g00310.1.sm.mkhc, Zpz_sc00239.1.g00250.1.sm.mkhc, Zpz_sc01012.1.g00110.1.sm.mk, Zpz_sc01408.1.g00060.1.sm.mk, Zpz_sc00104.1.g00670.1.sm.mk, Zpz_sc03554.1.g00040.1.sm.mk, Zpz_sc00339.1.g00290.1.am.mk, Zpz_sc00084.1.g00230.1.sm.mkhc, Zpz_sc02339.1.g00100.1.am.mk, Zpz_sc01408.1.g00130.1.am.mk, Zpz_sc00252.1.g00080.1.sm.mkhc, Zpz_sc00358.1.g00430.1.sm.mkhc, Zpz_sc00346.1.g00400.1.sm.mk, Zpz_sc02281.1.g00020.1.sm.mk, Zpz_sc00017.1.g00720.1.am.mk, Zpz_sc00045.1.g00560.1.am.mk, Zpz_sc00876.1.g00080.1.am.mk, Zpz_sc00002.1.g01220.1.sm.mk, Zpz_sc02229.1.g00070.1.sm.mk,
Zpz_sc00148.1.g00280.1.sm.mkhc, Zpz_sc00027.1.g00800.1.sm.mk, Zpz_sc00029.1.g00820.1.sm.mk, Zpz_sc03590.1.g00060.1.sm.mkhc, Zpz_sc00029.1.g00950.1.sm.mkhc, Zpz_sc00768.1.g00090.1.sm.mkhc, Zpz_sc00097.1.g00270.1.sm.mkhc, Zpz_sc01860.1.g00110.1.sm.mk, Zpz_sc01077.1.g00110.1.sm.mk, Zpz_sc03028.1.g00080.1.am.mkhc, Zpz_sc03052.1.g00030.1.sm.mkhc, Zpz_sc03852.1.g00050.1.am.mk, Zpz_sc00232.1.g00120.1.am.mk, Zpz_sc04534.1.g00020.1.am.mkhc, Zpz_sc00117.1.g00560.1.sm.mkhc, Zpz_sc02118.1.g00180.1.am.mk, Zpz_sc03014.1.g00010.1.am.mk, Zpz_sc01852.1.g00050.1.am.mkhc, Zpz_sc00188.1.g00330.1.sm.mkhc, Zpz_sc00304.1.g00370.1.am.mk, Zpz_sc00012.1.g00790.1.sm.mk, Zpz_sc00596.1.g00190.1.am.mk, Zpz_sc00437.1.g00110.1.sm.mkhc, Zpz_sc01251.1.g00190.1.sm.mk, Zpz_sc01121.1.g00050.1.sm.mk,
Zpz_sc00588.1.g00010.1.am.mk, Zpz_sc00046.1.g01010.1.sm.mkhc, Zpz_sc01906.1.g00070.1.am.mk, Zpz_sc04412.1.g00020.1.am.mkhc, Zpz_sc02563.1.g00100.1.sm.mk, Zpz_sc02458.1.g00090.1.am.mkhc, Zpz_sc00137.1.g00400.1.sm.mkhc, Zpz_sc00022.1.g00640.1.sm.mk, Zpz_sc00381.1.g00220.1.sm.mkhc, Zpz_sc00086.1.g00540.1.sm.mkhc, Zpz_sc00838.1.g00260.1.sm.mkhc, Zpz_sc01162.1.g00190.1.sm.mkhc, Zpz_sc02073.1.g00080.1.sm.mkhc, Zpz_sc00035.1.g00470.1.am.mk, Zpz_sc00089.1.g00060.1.sm.mk, Zpz_sc00550.1.g00380.1.am.mkhc, Zpz_sc00092.1.g00470.1.am.mkhc, Zpz_sc00074.1.g00540.1.am.mkhc, Zpz_sc01046.1.g00070.1.am.mk, Zpz_sc00060.1.g00370.1.sm.mkhc, Zpz_sc00405.1.g00080.1.sm.mk, Zpz_sc00563.1.g00300.1.sm.mkhc, Zpz_sc00013.1.g00710.1.sm.mkhc, Zpz_sc02228.1.g00090.1.am.mk, Zpz_sc00011.1.g00600.1.am.mk,
Zpz_sc00892.1.g00090.1.sm.mkhc, Zpz_sc00084.1.g00610.1.es.mkhc, Zpz_sc00057.1.g00090.1.am.mk, Zpz_sc00797.1.g00160.1.am.mkhc, Zpz_sc02416.1.g00070.1.am.mkhc, Zpz_sc00261.1.g00270.1.sm.mkhc, Zpz_sc00764.1.g00090.1.sm.mkhc, Zpz_sc00756.1.g00110.1.am.mk, Zpz_sc00140.1.g00490.1.am.mkhc, Zpz_sc02920.1.g00060.1.sm.mkhc, Zpz_sc00460.1.g00210.1.sm.mkhc, Zpz_sc00957.1.g00240.1.sm.mkhc, Zpz_sc02072.1.g00100.1.sm.mkhc, Zpz_sc01458.1.g00170.1.sm.mk, Zpz_sc05006.1.g00020.1.am.mk, Zpz_sc03249.1.g00050.1.sm.mk, Zpz_sc02761.1.g00010.1.am.mk, Zpz_sc02515.1.g00070.1.am.mkhc, Zpz_sc00115.1.g00570.1.sm.mk, Zpz_sc00157.1.g00280.1.sm.mkhc, Zpz_sc00787.1.g00060.1.es.mkhc, Zpz_sc01588.1.g00050.1.sm.mk, Zpz_sc01176.1.g00130.1.am.mkhc, Zpz_sc00279.1.g00440.1.am.mkhc, Zpz_sc00382.1.g00070.1.sm.mkhc,
Zpz_sc00150.1.g00260.1.am.mk, Zpz_sc02495.1.g00050.1.sm.mkhc, Zpz_sc00048.1.g00200.1.sm.mk, Zpz_sc00365.1.g00160.1.sm.mkhc, Zpz_sc00209.1.g00450.1.sm.mkhc, Zpz_sc00511.1.g00190.1.am.mk, Zpz_sc01244.1.g00070.1.am.mk, Zpz_sc00088.1.g00450.1.sm.mk, Zpz_sc00423.1.g00350.1.am.mk, Zpz_sc01464.1.g00090.1.sm.mkhc, Zpz_sc00346.1.g00010.1.sm.mk, Zpz_sc02183.1.g00020.1.sm.mk, Zpz_sc03480.1.g00060.1.sm.mkhc, Zpz_sc02786.1.g00040.1.sm.mk, Zpz_sc01322.1.g00090.1.sm.mkhc, Zpz_sc00148.1.g00470.1.sm.mk, Zpz_sc00207.1.g00060.1.sm.mkhc, Zpz_sc00370.1.g00260.1.am.mk, Zpz_sc00686.1.g00330.1.sm.mk, Zpz_sc00993.1.g00040.1.sm.mkhc, Zpz_sc01515.1.g00100.1.sm.mkhc, Zpz_sc01482.1.g00020.1.sm.mkhc, Zpz_sc00534.1.g00190.1.am.mk, Zpz_sc02618.1.g00070.1.am.mk, Zpz_sc00414.1.g00170.1.am.mkhc,
Zpz_sc00433.1.g00320.1.am.mk, Zpz_sc00408.1.g00180.1.am.mk, Zpz_sc00030.1.g00540.1.am.mk, Zpz_sc00604.1.g00040.1.sm.mk, Zpz_sc00074.1.g00690.1.sm.mk, Zpz_sc01146.1.g00080.1.am.mk, Zpz_sc00358.1.g00130.1.am.mkhc, Zpz_sc00817.1.g00270.1.am.mk, Zpz_sc01060.1.g00050.1.sm.mk, Zpz_sc00792.1.g00200.1.am.mk, Zpz_sc01963.1.g00160.1.sm.mkhc, Zpz_sc00770.1.g00010.1.am.mk, Zpz_sc00591.1.g00020.1.sm.mkhc, Zpz_sc00001.1.g00630.1.am.mk, Zpz_sc02968.1.g00010.1.sm.mkhc, Zpz_sc02724.1.g00060.1.sm.mkhc, Zpz_sc03047.1.g00040.1.sm.mk, Zpz_sc00001.1.g00760.1.sm.mkhc, Zpz_sc01581.1.g00190.1.sm.mk, Zpz_sc00966.1.g00020.1.am.mk, Zpz_sc01633.1.g00120.1.am.mk, Zpz_sc00281.1.g00140.1.am.mk, Zpz_sc02473.1.g00010.1.sm.mkhc, Zpz_sc03249.1.g00080.1.sm.mkhc, Zpz_sc01051.1.g00140.1.sm.mkhc,
Zpz_sc01645.1.g00010.1.am.mk, Zpz_sc02405.1.g00130.1.sm.mk, Zpz_sc00878.1.g00250.1.sm.mk, Zpz_sc02242.1.g00090.1.sm.mk, Zpz_sc00311.1.g00340.1.sm.mkhc, Zpz_sc00509.1.g00280.1.sm.mkhc, Zpz_sc02412.1.g00020.1.am.mk, Zpz_sc02139.1.g00010.1.am.mk, Zpz_sc01306.1.g00030.1.am.mk, Zpz_sc01937.1.g00090.1.sm.mk, Zpz_sc00301.1.g00230.1.am.mk, Zpz_sc00375.1.g00150.1.sm.mkhc, Zpz_sc02014.1.g00030.1.am.mkhc, Zpz_sc04277.1.g00020.1.am.mkhc, Zpz_sc02722.1.g00030.1.am.mkhc, Zpz_sc00279.1.g00280.1.sm.mkhc, Zpz_sc00301.1.g00280.1.am.mkhc, Zpz_sc00196.1.g00250.1.sm.mk, Zpz_sc01417.1.g00060.1.am.mk, Zpz_sc01216.1.g00120.1.am.mk, Zpz_sc00234.1.g00210.1.am.mk, Zpz_sc00836.1.g00100.1.sm.mkhc, Zpz_sc02098.1.g00020.1.sm.mkhc, Zpz_sc01419.1.g00110.1.sm.mkhc, Zpz_sc00124.1.g00590.1.sm.mkhc,
Zpz_sc00391.1.g00240.1.sm.mkhc, Zpz_sc00274.1.g00260.1.am.mkhc, Zpz_sc04086.1.g00020.1.sm.mkhc, Zpz_sc00349.1.g00280.1.sm.mkhc, Zpz_sc00172.1.g00230.1.sm.mkhc, Zpz_sc03672.1.g00010.1.sm.mk, Zpz_sc01287.1.g00140.1.am.mkhc, Zpz_sc01148.1.g00160.1.sm.mk, Zpz_sc03775.1.g00020.1.am.mk, Zpz_sc00278.1.g00060.1.am.mkhc, Zpz_sc01042.1.g00270.1.am.mk, Zpz_sc00787.1.g00070.1.am.mkhc, Zpz_sc01988.1.g00140.1.am.mk, Zpz_sc00169.1.g00140.1.am.mk, Zpz_sc02102.1.g00100.1.sm.mkhc, Zpz_sc00054.1.g00110.1.sm.mkhc, Zpz_sc00452.1.g00180.1.sm.mkhc, Zpz_sc00045.1.g00480.1.am.mkhc, Zpz_sc00242.1.g00470.1.am.mk, Zpz_sc04367.1.g00040.1.sm.mk, Zpz_sc03950.1.g00010.1.sm.mk, Zpz_sc01825.1.g00090.1.sm.mkhc, Zpz_sc01503.1.g00070.1.sm.mk, Zpz_sc00107.1.g00470.1.sm.mkhc, Zpz_sc00946.1.g00020.1.am.mk,
Zpz_sc00586.1.g00020.1.sm.mkhc, Zpz_sc00034.1.g00010.1.am.mkhc, Zpz_sc00397.1.g00200.1.sm.mkhc, Zpz_sc01680.1.g00190.1.am.mk, Zpz_sc00001.1.g00200.1.am.mk, Zpz_sc00042.1.g00440.1.am.mk, Zpz_sc01019.1.g00220.1.sm.mkhc, Zpz_sc02835.1.g00020.1.sm.mkhc, Zpz_sc00865.1.g00180.1.am.mk, Zpz_sc02358.1.g00040.1.am.mk, Zpz_sc01681.1.g00050.1.sm.mk, Zpz_sc02996.1.g00110.1.sm.mkhc, Zpz_sc00311.1.g00210.1.sm.mk, Zpz_sc00414.1.g00190.1.sm.mk, Zpz_sc00200.1.g00200.1.sm.mk, Zpz_sc00310.1.g00110.1.es.mkhc, Zpz_sc00121.1.g00410.1.sm.mkhc, Zpz_sc00332.1.g00160.1.sm.mkhc, Zpz_sc01721.1.g00150.1.am.mk, Zpz_sc00465.1.g00200.1.sm.mk, Zpz_sc01224.1.g00160.1.am.mk, Zpz_sc01846.1.g00150.1.am.mkhc, Zpz_sc01699.1.g00030.1.am.mkhc, Zpz_sc00735.1.g00220.1.sm.mk, Zpz_sc00192.1.g00150.1.sm.mk,
Zpz_sc00302.1.g00030.1.sm.mk, Zpz_sc02806.1.g00010.1.am.mk, Zpz_sc00346.1.g00350.1.sm.mk, Zpz_sc04823.1.g00030.1.am.mk, Zpz_sc00394.1.g00150.1.sm.mkhc, Zpz_sc00084.1.g00440.1.am.mk, Zpz_sc01510.1.g00100.1.sm.mkhc, Zpz_sc00881.1.g00060.1.sm.mk, Zpz_sc00224.1.g00200.1.sm.mkhc, Zpz_sc02777.1.g00040.1.sm.mkhc, Zpz_sc03228.1.g00060.1.sm.mkhc, Zpz_sc05064.1.g00010.1.sm.mk, Zpz_sc00080.1.g00190.1.sm.mk, Zpz_sc01795.1.g00050.1.am.mk, Zpz_sc01603.1.g00100.1.am.mk, Zpz_sc03610.1.g00080.1.sm.mk, Zpz_sc00029.1.g00580.1.sm.mk, Zpz_sc00110.1.g00500.1.sm.mkhc, Zpz_sc00721.1.g00300.1.sm.mk, Zpz_sc03942.1.g00030.1.am.mkhc, Zpz_sc04161.1.g00030.1.sm.mk, Zpz_sc01159.1.g00040.1.sm.mk, Zpz_sc00084.1.g00030.1.sm.mk, Zpz_sc02473.1.g00060.1.am.mk, Zpz_sc01299.1.g00170.1.sm.mk,
Zpz_sc01037.1.g00030.1.sm.mk, Zpz_sc00700.1.g00210.1.am.mk, Zpz_sc00060.1.g00670.1.am.mk, Zpz_sc05216.1.g00030.1.am.mkhc, Zpz_sc00286.1.g00210.1.sm.mk, Zpz_sc03597.1.g00090.1.am.mk, Zpz_sc01057.1.g00150.1.sm.mk, Zpz_sc01039.1.g00070.1.sm.mkhc, Zpz_sc01483.1.g00210.1.am.mk, Zpz_sc00996.1.g00130.1.sm.mk, Zpz_sc00026.1.g00470.1.am.mk, Zpz_sc02481.1.g00110.1.sm.mk, Zpz_sc01682.1.g00090.1.am.mk, Zpz_sc01202.1.g00140.1.am.mkhc, Zpz_sc00702.1.g00100.1.am.mk, Zpz_sc02321.1.g00020.1.sm.mkhc, Zpz_sc03772.1.g00030.1.am.mk, Zpz_sc00090.1.g00610.1.sm.mkhc, Zpz_sc00048.1.g00050.1.am.mk, Zpz_sc00355.1.g00310.1.am.mkhc, Zpz_sc00518.1.g00080.1.sm.mkhc, Zpz_sc01289.1.g00180.1.sm.mk, Zpz_sc00175.1.g00430.1.sm.mkhc, Zpz_sc00853.1.g00070.1.am.mk, Zpz_sc00527.1.g00100.1.am.mkhc,
Zpz_sc01365.1.g00120.1.am.mk, Zpz_sc02508.1.g00130.1.am.mkhc, Zpz_sc00393.1.g00090.1.am.mkhc, Zpz_sc01064.1.g00050.1.sm.mkhc, Zpz_sc00529.1.g00330.1.am.mk, Zpz_sc00313.1.g00250.1.sm.mkhc, Zpz_sc00092.1.g00030.1.am.mk, Zpz_sc01430.1.g00090.1.am.mk, Zpz_sc04189.1.g00030.1.am.mkhc, Zpz_sc00791.1.g00120.1.sm.mk, Zpz_sc00108.1.g00080.1.sm.mkhc, Zpz_sc00171.1.g00020.1.am.mk, Zpz_sc00148.1.g00480.1.sm.mkhc, Zpz_sc00889.1.g00100.1.sm.mkhc, Zpz_sc00252.1.g00160.1.sm.mkhc, Zpz_sc01272.1.g00220.1.sm.mk, Zpz_sc01055.1.g00140.1.sm.mkhc, Zpz_sc01796.1.g00020.1.sm.mkhc, Zpz_sc04530.1.g00020.1.sm.mkhc, Zpz_sc00189.1.g00130.1.sm.mk, Zpz_sc01172.1.g00190.1.am.mkhc, Zpz_sc00014.1.g00170.1.sm.mk, Zpz_sc00213.1.g00090.1.es.mkhc, Zpz_sc02003.1.g00070.1.am.mkhc, Zpz_sc00298.1.g00450.1.sm.mk,
Zpz_sc00782.1.g00210.1.sm.mkhc, Zpz_sc01689.1.g00140.1.am.mkhc, Zpz_sc04118.1.g00040.1.am.mk, Zpz_sc00927.1.g00250.1.sm.mk, Zpz_sc01543.1.g00050.1.sm.mk, Zpz_sc04210.1.g00010.1.sm.mkhc, Zpz_sc01944.1.g00030.1.sm.mkhc, Zpz_sc00057.1.g00140.1.am.mk, Zpz_sc02964.1.g00020.1.am.mk, Zpz_sc01074.1.g00150.1.sm.mkhc, Zpz_sc00039.1.g00180.1.am.mkhc, Zpz_sc00465.1.g00210.1.sm.mkhc, Zpz_sc00190.1.g00250.1.am.mk, Zpz_sc02235.1.g00120.1.sm.mkhc, Zpz_sc00159.1.g00090.1.sm.mkhc, Zpz_sc00039.1.g00080.1.am.mk, Zpz_sc00117.1.g00160.1.am.mk, Zpz_sc00418.1.g00040.1.sm.mkhc, Zpz_sc00187.1.g00120.1.sm.mk, Zpz_sc00097.1.g00070.1.am.mk, Zpz_sc00668.1.g00110.1.sm.mkhc, Zpz_sc01076.1.g00110.1.sm.mkhc, Zpz_sc00443.1.g00170.1.sm.mkhc, Zpz_sc01528.1.g00020.1.sm.mkhc, Zpz_sc00209.1.g00250.1.sm.mkhc,
Zpz_sc00336.1.g00350.1.am.mkhc, Zpz_sc00019.1.g00080.1.sm.mkhc, Zpz_sc00760.1.g00170.1.sm.mk, Zpz_sc00986.1.g00160.1.am.mk, Zpz_sc00113.1.g00190.1.sm.mk, Zpz_sc00031.1.g00870.1.es.mkhc, Zpz_sc01611.1.g00010.1.sm.mkhc, Zpz_sc01403.1.g00110.1.sm.mk, Zpz_sc00113.1.g00580.1.sm.mk, Zpz_sc02373.1.g00100.1.sm.mkhc, Zpz_sc02799.1.g00010.1.sm.mkhc, Zpz_sc03038.1.g00030.1.am.mk, Zpz_sc00042.1.g00340.1.sm.mkhc, Zpz_sc01825.1.g00080.1.sm.mk, Zpz_sc01730.1.g00100.1.sm.mk, Zpz_sc03689.1.g00080.1.sm.mk, Zpz_sc01438.1.g00100.1.am.mk, Zpz_sc00339.1.g00050.1.sm.mk, Zpz_sc00022.1.g00710.1.am.mk, Zpz_sc00029.1.g00470.1.am.mk, Zpz_sc00237.1.g00440.1.sm.mk, Zpz_sc03315.1.g00070.1.am.mk, Zpz_sc00069.1.g00560.1.sm.mk, Zpz_sc00900.1.g00190.1.am.mk, Zpz_sc01718.1.g00040.1.sm.mkhc,
Zpz_sc00016.1.g00270.1.sm.mk, Zpz_sc01041.1.g00010.1.am.mkhc, Zpz_sc00289.1.g00040.1.sm.mkhc, Zpz_sc02851.1.g00130.1.am.mk, Zpz_sc00142.1.g00050.1.am.mkhc, Zpz_sc02547.1.g00120.1.am.mk, Zpz_sc03061.1.g00040.1.am.mkhc, Zpz_sc00321.1.g00120.1.am.mk, Zpz_sc00289.1.g00180.1.sm.mkhc, Zpz_sc03897.1.g00090.1.sm.mkhc, Zpz_sc00088.1.g00510.1.am.mk, Zpz_sc00880.1.g00100.1.sm.mkhc, Zpz_sc01422.1.g00120.1.sm.mkhc, Zpz_sc04305.1.g00020.1.sm.mk, Zpz_sc03966.1.g00040.1.am.mk, Zpz_sc02705.1.g00080.1.sm.mkhc, Zpz_sc01749.1.g00060.1.am.mk, Zpz_sc02443.1.g00150.1.sm.mkhc, Zpz_sc00889.1.g00050.1.am.mk, Zpz_sc00522.1.g00100.1.sm.mkhc, Zpz_sc00232.1.g00100.1.am.mk, Zpz_sc00088.1.g00390.1.am.mkhc, Zpz_sc00244.1.g00250.1.sm.mk, Zpz_sc00797.1.g00320.1.sm.mk, Zpz_sc01212.1.g00150.1.am.mkhc,
Zpz_sc02997.1.g00050.1.sm.mkhc, Zpz_sc01166.1.g00100.1.am.mk, Zpz_sc00845.1.g00050.1.sm.mkhc, Zpz_sc00016.1.g01340.1.am.mk, Zpz_sc01373.1.g00030.1.sm.mk, Zpz_sc03533.1.g00050.1.sm.mkhc, Zpz_sc01937.1.g00130.1.sm.mkhc, Zpz_sc01682.1.g00080.1.sm.mk, Zpz_sc02620.1.g00020.1.sm.mkhc, Zpz_sc00535.1.g00150.1.sm.mk, Zpz_sc01078.1.g00050.1.am.mk, Zpz_sc00899.1.g00130.1.am.mk, Zpz_sc00219.1.g00280.1.am.mk, Zpz_sc03974.1.g00010.1.sm.mk, Zpz_sc01226.1.g00070.1.sm.mk, Zpz_sc00421.1.g00400.1.sm.mkhc, Zpz_sc02059.1.g00080.1.am.mk, Zpz_sc01821.1.g00030.1.sm.mkhc, Zpz_sc01394.1.g00080.1.am.mk, Zpz_sc00811.1.g00260.1.am.mk, Zpz_sc00375.1.g00250.1.am.mk, Zpz_sc00050.1.g00860.1.am.mk, Zpz_sc00286.1.g00340.1.am.mk, Zpz_sc03775.1.g00030.1.am.mk, Zpz_sc00135.1.g00030.1.am.mk,
Zpz_sc00699.1.g00260.1.am.mkhc, Zpz_sc00447.1.g00070.1.am.mk, Zpz_sc02116.1.g00090.1.sm.mk, Zpz_sc00951.1.g00040.1.sm.mk, Zpz_sc00797.1.g00180.1.am.mk, Zpz_sc02890.1.g00050.1.sm.mk, Zpz_sc02440.1.g00100.1.am.mk, Zpz_sc00232.1.g00540.1.sm.mkhc, Zpz_sc00088.1.g00580.1.am.mk, Zpz_sc00008.1.g00080.1.am.mkhc, Zpz_sc00978.1.g00080.1.sm.mk, Zpz_sc02964.1.g00110.1.sm.mk, Zpz_sc01352.1.g00060.1.am.mk, Zpz_sc01267.1.g00060.1.sm.mkhc, Zpz_sc01680.1.g00080.1.am.mk, Zpz_sc00390.1.g00220.1.am.mk, Zpz_sc01553.1.g00170.1.am.mk, Zpz_sc00057.1.g00420.1.sm.mkhc, Zpz_sc00086.1.g00330.1.am.mk, Zpz_sc00200.1.g00070.1.sm.mkhc, Zpz_sc01313.1.g00050.1.sm.mkhc, Zpz_sc01947.1.g00060.1.sm.mkhc, Zpz_sc00015.1.g00600.1.sm.mk, Zpz_sc01531.1.g00020.1.sm.mkhc, Zpz_sc01591.1.g00200.1.am.mk,
Zpz_sc00188.1.g00190.1.sm.mk, Zpz_sc00603.1.g00060.1.sm.mk, Zpz_sc00050.1.g00190.1.am.mk, Zpz_sc00441.1.g00140.1.sm.mk, Zpz_sc00657.1.g00090.1.am.mk, Zpz_sc02769.1.g00020.1.sm.mk, Zpz_sc01037.1.g00020.1.am.mk, Zpz_sc03570.1.g00010.1.sm.mkhc, Zpz_sc01294.1.g00040.1.sm.mkhc, Zpz_sc00271.1.g00170.1.sm.mkhc, Zpz_sc00621.1.g00070.1.sm.mkhc, Zpz_sc00079.1.g00150.1.am.mk, Zpz_sc00876.1.g00140.1.sm.mk, Zpz_sc00124.1.g00180.1.sm.mk, Zpz_sc01369.1.g00020.1.sm.mk, Zpz_sc04150.1.g00030.1.sm.mk, Zpz_sc02359.1.g00090.1.am.mk, Zpz_sc00080.1.g00260.1.am.mk, Zpz_sc02400.1.g00090.1.sm.mk, Zpz_sc00164.1.g00070.1.sm.mkhc, Zpz_sc00271.1.g00150.1.am.mk, Zpz_sc02171.1.g00080.1.sm.mk, Zpz_sc01203.1.g00100.1.sm.mkhc, Zpz_sc00990.1.g00110.1.sm.mk, Zpz_sc00622.1.g00090.1.am.mk,
Zpz_sc02391.1.g00100.1.sm.mkhc, Zpz_sc01844.1.g00060.1.sm.mk, Zpz_sc00919.1.g00090.1.am.mk, Zpz_sc02563.1.g00090.1.am.mkhc, Zpz_sc00150.1.g00300.1.sm.mkhc, Zpz_sc01241.1.g00070.1.am.mk, Zpz_sc00111.1.g00120.1.am.mk, Zpz_sc01819.1.g00090.1.sm.mk, Zpz_sc03545.1.g00070.1.am.mk, Zpz_sc00277.1.g00100.1.sm.mkhc, Zpz_sc01662.1.g00140.1.am.mk, Zpz_sc02168.1.g00020.1.am.mk, Zpz_sc01297.1.g00190.1.sm.mk, Zpz_sc00814.1.g00030.1.am.mk, Zpz_sc04195.1.g00080.1.am.mk, Zpz_sc00095.1.g00420.1.am.mk, Zpz_sc00738.1.g00090.1.sm.mkhc, Zpz_sc02348.1.g00050.1.am.mk, Zpz_sc00097.1.g00620.1.am.mk, Zpz_sc00149.1.g00270.1.sm.mk, Zpz_sc01827.1.g00120.1.sm.mk, Zpz_sc00161.1.g00220.1.sm.mkhc, Zpz_sc01647.1.g00030.1.sm.mkhc, Zpz_sc00533.1.g00120.1.am.mk, Zpz_sc03191.1.g00050.1.sm.mkhc,
Zpz_sc04975.1.g00050.1.am.mk, Zpz_sc00197.1.g00090.1.am.mk, Zpz_sc01103.1.g00220.1.sm.mkhc, Zpz_sc00080.1.g00230.1.am.mk, Zpz_sc01156.1.g00140.1.am.mkhc, Zpz_sc04395.1.g00020.1.sm.mkhc, Zpz_sc02012.1.g00070.1.sm.mkhc, Zpz_sc00037.1.g00200.1.am.mk, Zpz_sc04022.1.g00030.1.am.mk, Zpz_sc02470.1.g00060.1.am.mkhc, Zpz_sc00339.1.g00260.1.sm.mk, Zpz_sc01296.1.g00190.1.sm.mk, Zpz_sc00843.1.g00110.1.sm.mkhc, Zpz_sc00346.1.g00090.1.sm.mkhc, Zpz_sc00459.1.g00170.1.sm.mkhc, Zpz_sc00155.1.g00320.1.am.mk, Zpz_sc00097.1.g00200.1.sm.mkhc, Zpz_sc00055.1.g00840.1.sm.mk, Zpz_sc01792.1.g00050.1.sm.mk, Zpz_sc03758.1.g00070.1.sm.mk, Zpz_sc00375.1.g00170.1.sm.mkhc, Zpz_sc04136.1.g00060.1.sm.mk, Zpz_sc02495.1.g00030.1.sm.mkhc, Zpz_sc00636.1.g00090.1.sm.mk, Zpz_sc00634.1.g00160.1.sm.mk,
Zpz_sc00886.1.g00040.1.sm.mkhc, Zpz_sc03628.1.g00020.1.sm.mkhc, Zpz_sc00027.1.g00050.1.am.mk, Zpz_sc00897.1.g00050.1.sm.mkhc, Zpz_sc00187.1.g00650.1.am.mk, Zpz_sc02874.1.g00060.1.sm.mkhc, Zpz_sc02614.1.g00030.1.am.mkhc, Zpz_sc00425.1.g00250.1.sm.mk, Zpz_sc00012.1.g00760.1.am.mk, Zpz_sc01246.1.g00010.1.sm.mk, Zpz_sc03162.1.g00030.1.sm.mkhc, Zpz_sc00932.1.g00080.1.sm.mkhc, Zpz_sc00031.1.g00380.1.sm.mkhc, Zpz_sc00031.1.g00770.1.sm.mk, Zpz_sc01970.1.g00030.1.am.mkhc, Zpz_sc02717.1.g00030.1.sm.mkhc, Zpz_sc00394.1.g00040.1.sm.mkhc, Zpz_sc00315.1.g00310.1.am.mk, Zpz_sc00861.1.g00210.1.sm.mkhc, Zpz_sc02336.1.g00090.1.am.mk, Zpz_sc00533.1.g00290.1.am.mk, Zpz_sc00046.1.g00480.1.am.mk, Zpz_sc02059.1.g00070.1.sm.mkhc, Zpz_sc02440.1.g00010.1.sm.mk, Zpz_sc02144.1.g00130.1.sm.mkhc

Regulon: Zpz_sc00686.1.g00070.1.sm.mk targets
